Butanoate metabolism in Raoultella ornithinolytica 2 156 04 S1 C1
Subsystem of AGORA2 Raoultella ornithinolytica 2 156 04 S1 C1, a genome-scale metabolic model of Raoultella ornithinolytica 2 156 04 S1 C1, version 2.01. It holds 11 reactions and 14 genes.

1. Acetyl-CoA:acetoacetyl-CoA transferase, reversible, EC 2.8.3.8
   Acetoacetyl-CoA + Acetate <=> Acetoacetate + Acetyl-CoA  (cytosol)
   Genes: unknown gene and AB00_RS10845

2. (R)-3-Hydroxybutanoate:NAD+ oxidoreductase, EC 1.1.1.30
   (R)-3-hydroxybutyrate + NAD+ <=> Acetoacetate + H+ + NADH  (cytosol)
   Genes: AB00_RS12025

3. acetoin dehydrogenase complex, EC 2.3.1.190
   (R)-Acetoin + CoA + NAD+ <=> Acetaldehyde + Acetyl-CoA + H+ + NADH  (cytosol)

4. Acetyl-CoA:butyrate-CoA transferase, reversible, EC 2.8.3.8
   Acetate + Butanoyl-CoA <=> Acetyl-CoA + Butyrate  (cytosol)
   Genes: AB00_RS10845 and unknown gene

5. acetolactate decarboxylase, EC 4.1.1.5
   (S)-2-Acetolactate + H+ => (R)-Acetoin + CO2  (cytosol)
   Genes: AB00_RS12005

6. R R butanediol dehydrogenase, EC 1.1.1.4
   R R 2 3 Butanediol + NAD+ <=> (R)-Acetoin + H+ + NADH  (cytosol)
   Genes: AB00_RS11995

7. acyl-CoA dehydrogenase (butanoyl-CoA), EC 1.3.8.1
   crotonoyl-CoA(4-) + H+ + NADH <=> Butanoyl-CoA + NAD+  (cytosol)
   Genes: AB00_RS11750 or AB00_RS10810 or AB00_RS22230

8. acetoacetyl-CoA reductase reversible
   Acetoacetyl-CoA + H+ + NADPH => (S)-3-hydroxybutanoyl-CoA(4-) + NADP+  (cytosol)
   Genes: AB00_RS12035

9. (S)-3-Hydroxybutanoyl-coa[c] 3-epimerase, EC 5.1.2.3
   (S)-3-hydroxybutanoyl-CoA(4-) <=> (R)-3-hydroxybutanoyl-CoA(4-)  (cytosol)
   Genes: AB00_RS28135 or AB00_RS09460 or AB00_RS02165

10. (S,S)-Butane-2,3-diol:NAD+ oxidoreductase, EC 1.1.1.76
   (S,S)-2,3-Butanediol + NAD+ <=> (S)-Acetoin + H+ + NADH  (cytosol)
   Genes: AB00_RS06765

11. succinate-semialdehyde dehydrogenase (NAD), reversible, EC 1.2.1.16, 1.2.1.24
   H2O + NAD+ + Succinic semialdehyde <=> 2 H+ + NADH + Succinate  (cytosol)
   Genes: AB00_RS13965 or AB00_RS24445